Pathway: Citrate cycle (TCA cycle) - Halolamina sp. CBA1230
KEGG pathway haln00020
Organism: Halolamina sp. CBA1230 (Prokaryotes > Archaea > Methanobacteriota > Halolamina)
Derived from the reference map by orthology, which does not show that the pathway is active here.
Class: Metabolism > Carbohydrate metabolism

The citrate cycle (TCA cycle, Krebs cycle) is an important aerobic pathway for the final steps of the oxidation of carbohydrates and fatty acids. The cycle starts with acetyl-CoA, the activated form of acetate, derived from glycolysis and pyruvate oxidation for carbohydrates and from beta oxidation of fatty acids. The two-carbon acetyl group in acetyl-CoA is transferred to the four-carbon compound of oxaloacetate to form the six-carbon compound of citrate. In a series of reactions two carbons in citrate are oxidized to CO2 and the reaction pathway supplies NADH for use in the oxidative phosphorylation and other metabolic processes. The pathway also supplies important precursor metabolites including 2-oxoglutarate. At the end of the cycle the remaining four-carbon part is transformed back to oxaloacetate. According to the genome sequence data, many organisms seem to lack genes for the full cycle, but contain genes for specific segments.

Citrate cycle (TCA cycle, Krebs cycle) (module M00009, complete in this genome):
1) Acetyl-CoA + Oxaloacetate <=> Citrate. Citrate + CoA <=> Acetyl-CoA + H2O + Oxaloacetate (R00351, EC 2.3.3.5). Catalysed by 2-methylcitrate synthase: B4589_007400.
2) Citrate <=> Isocitrate. Citrate <=> cis-Aconitate + H2O (R01325, EC 4.2.1.3). Catalysed by aconitate hydratase: B4589_006605, B4589_013285. Then: Isocitrate <=> cis-Aconitate + H2O (R01900, EC 4.2.1.3). Catalysed by aconitate hydratase: B4589_006605, B4589_013285. Alternatively: Citrate <=> Isocitrate (R01324, EC 4.2.1.3). Catalysed by aconitate hydratase: B4589_006605, B4589_013285.
3) Isocitrate => 2-Oxoglutarate. Isocitrate + NADP+ <=> Oxalosuccinate + NADPH + H+ (R01899, EC 1.1.1.42). Catalysed by isocitrate dehydrogenase: icd (B4589_010170). Then: Oxalosuccinate <=> 2-Oxoglutarate + CO2 (R00268, EC 1.1.1.42). Catalysed by isocitrate dehydrogenase: icd. Alternatively: Isocitrate + NADP+ <=> 2-Oxoglutarate + CO2 + NADPH + H+ (R00267, EC 1.1.1.42). Catalysed by isocitrate dehydrogenase: icd.
4) 2-Oxoglutarate + Enzyme N6-(lipoyl)lysine => [Dihydrolipoyllysine-residue succinyltransferase] S-succinyldihydrolipoyllysine. Reaction R00621 then R03316 or R01700. No gene is listed for this step.
5) [Dihydrolipoyllysine-residue succinyltransferase] S-succinyldihydrolipoyllysine <=> Succinyl-CoA + Enzyme N6-(dihydrolipoyl)lysine. Reaction R02570. No gene is listed for this step.
6) Enzyme N6-(dihydrolipoyl)lysine <=> Enzyme N6-(lipoyl)lysine. Enzyme N6-(dihydrolipoyl)lysine + NAD+ <=> Enzyme N6-(lipoyl)lysine + NADH + H+ (R07618, EC 1.8.1.4). Catalysed by dihydrolipoyl dehydrogenase: lpdA (B4589_009335).
Alternative to steps 4-5: 2-Oxoglutarate <=> Succinyl-CoA. 2 Reduced ferredoxin + Succinyl-CoA + CO2 + 2 H+ <=> 2 Oxidized ferredoxin + 2-Oxoglutarate + CoA (R01197, EC 1.2.7.11, 1.2.7.3). Catalysed by 2-oxoglutarate/2-oxoacid ferredoxin oxidoreductase subunit alpha: B4589_000250; 2-oxoglutarate/2-oxoacid ferredoxin oxidoreductase subunit beta: B4589_000255.
7) Succinyl-CoA <=> Succinate. ATP + Succinate + CoA <=> ADP + Orthophosphate + Succinyl-CoA (R00405, EC 6.2.1.5). Catalysed by succinyl-CoA synthetase alpha subunit: sucD (B4589_011700); succinyl-CoA synthetase beta subunit: sucC (B4589_011705).
8) Succinate <=> Fumarate. Quinone + Succinate <=> Hydroquinone + Fumarate (R02164, EC 1.3.5.1). Catalysed by succinate dehydrogenase flavoprotein subunit: B4589_006780; succinate dehydrogenase iron-sulfur subunit: B4589_006785; succinate dehydrogenase cytochrome b subunit: sdhC (B4589_006795); succinate dehydrogenase membrane anchor subunit: B4589_006790.
9) Fumarate <=> (S)-Malate. (S)-Malate <=> Fumarate + H2O (R01082, EC 4.2.1.2). Catalysed by fumarate hydratase, class II: B4589_014710.
10) (S)-Malate <=> Oxaloacetate. (S)-Malate + NAD+ <=> Oxaloacetate + NADH + H+ (R00342, EC 1.1.1.37). Catalysed by malate dehydrogenase: B4589_007135.

Pyruvate oxidation, pyruvate => acetyl-CoA (module M00307, complete in this genome):
1) Pyruvate + Thiamin diphosphate => 2-(alpha-Hydroxyethyl)thiamine diphosphate. Pyruvate + Thiamin diphosphate <=> 2-(alpha-Hydroxyethyl)thiamine diphosphate + CO2 (R00014, EC 1.2.4.1). Catalysed by pyruvate dehydrogenase E1 component subunit alpha: pdhA (B4589_009350); pyruvate dehydrogenase E1 component subunit beta: B4589_009345.
2) 2-(alpha-Hydroxyethyl)thiamine diphosphate + Enzyme N6-(lipoyl)lysine <=> [Dihydrolipoyllysine-residue acetyltransferase] S-acetyldihydrolipoyllysine + Thiamin diphosphate (R03270, EC 1.2.4.1). Catalysed by pyruvate dehydrogenase E1 component subunit alpha: pdhA; pyruvate dehydrogenase E1 component subunit beta: B4589_009345.
3) [Dihydrolipoyllysine-residue acetyltransferase] S-acetyldihydrolipoyllysine <=> Acetyl-CoA + Enzyme N6-(dihydrolipoyl)lysine. Acetyl-CoA + Enzyme N6-(dihydrolipoyl)lysine <=> CoA + [Dihydrolipoyllysine-residue acetyltransferase] S-acetyldihydrolipoyllysine (R02569, EC 2.3.1.12). Catalysed by pyruvate dehydrogenase E2 component (dihydrolipoyllysine-residue acetyltransferase): B4589_009340.
Alternative to steps 1-3: Pyruvate => Acetyl-CoA. Pyruvate + CoA + NAD+ <=> Acetyl-CoA + CO2 + NADH + H+ (R00209, EC 1.2.1.104). Catalysed by pyruvate dehydrogenase E1 component subunit alpha: pdhA; pyruvate dehydrogenase E1 component subunit beta: B4589_009345; dihydrolipoyl dehydrogenase: lpdA; pyruvate dehydrogenase E2 component (dihydrolipoyllysine-residue acetyltransferase): B4589_009340. Alternatively: 2 Reduced ferredoxin + Acetyl-CoA + CO2 + 2 H+ <=> 2 Oxidized ferredoxin + Pyruvate + CoA (R01196, EC 1.2.7.1, 1.2.7.11). Catalysed by pyruvate ferredoxin oxidoreductase alpha subunit: B4589_001355; pyruvate ferredoxin oxidoreductase beta subunit: B4589_001360; 2-oxoglutarate/2-oxoacid ferredoxin oxidoreductase subunit alpha: B4589_000250; 2-oxoglutarate/2-oxoacid ferredoxin oxidoreductase subunit beta: B4589_000255.
4) Enzyme N6-(dihydrolipoyl)lysine <=> Enzyme N6-(lipoyl)lysine. Reaction R07618 (lpdA), as in step 6 of module M00009.

Further reactions:
Oxaloacetate => Phosphoenolpyruvate. ATP + Oxaloacetate <=> ADP + Phosphoenolpyruvate + CO2 (R00341, EC 4.1.1.49). Catalysed by phosphoenolpyruvate carboxykinase (ATP): B4589_008915.

Compounds on the reference map, across all species:
Pyruvate; Acetyl-CoA; 2-Oxoglutarate; Oxaloacetate; Succinate; Thiamin diphosphate; Phosphoenolpyruvate; Succinyl-CoA; Fumarate; (S)-Malate; Citrate; Isocitrate; cis-Aconitate; 2-(alpha-Hydroxyethyl)thiamine diphosphate; Oxalosuccinate; 3-Carboxy-1-hydroxypropyl-ThPP; Enzyme N6-(lipoyl)lysine; Enzyme N6-(dihydrolipoyl)lysine; [Dihydrolipoyllysine-residue succinyltransferase] S-succinyldihydrolipoyllysine; [Dihydrolipoyllysine-residue acetyltransferase] S-acetyldihydrolipoyllysine

Modules complete in this genome:
Citrate cycle, first carbon oxidation, oxaloacetate => 2-oxoglutarate (M00010)
Citrate cycle, second carbon oxidation, 2-oxoglutarate => oxaloacetate (M00011)
Gluconeogenesis, oxaloacetate => fructose-6P (M00003)
Citrate cycle (TCA cycle, Krebs cycle) (M00009)
Pyruvate oxidation, pyruvate => acetyl-CoA (M00307)

Related pathways:
Glycolysis / Gluconeogenesis; Ascorbate and aldarate metabolism; Fatty acid biosynthesis; Fatty acid degradation; Oxidative phosphorylation; Arginine biosynthesis; Alanine, aspartate and glutamate metabolism; Valine, leucine and isoleucine degradation; Tyrosine metabolism; D-Amino acid metabolism; Glyoxylate and dicarboxylate metabolism
